Organism: Coffea canephora
Source: MapMan bin assignment (PLAZA 5.0)

Genes assigned to this bin (1):
- Cc02_g22900

MapMan bin: Protein modification > phosphorylation > protein aspartate phosphatase superfamily > FCP phosphatase families > subcluster J phosphatase
Identifier: 18.4.26.1.8
Parent bin: Protein modification > phosphorylation > protein aspartate phosphatase superfamily > FCP phosphatase families
